Organism: Oryza sativa Kitaake
Source: MapMan bin assignment (PLAZA 5.0)

Genes assigned to this bin (1):
- OsKitaake11g074200

MapMan bin: Photosynthesis > photophosphorylation > chlororespiration > NADH dehydrogenase-like (NDH) complex > electron donor-binding subcomplex E > component NdhT
Identifier: 1.1.8.1.5.2
Parent bin: Photosynthesis > photophosphorylation > chlororespiration > NADH dehydrogenase-like (NDH) complex > electron donor-binding subcomplex E
